flavin biosynthesis I (bacteria and plants)

Organism: Zea mays NC350
Source: MaizeGDB_E2P2_NC350 E2P2 pathway table (computationally predicted pathway/genome database)

Identifier: RIBOSYN2-PWY
Synonyms: riboflavin, FMN and FAD biosynthesis; vitamin B2 biosynthesis
Pathway class: Flavin Biosynthesis
Evidence in the reference record: experimental

Summary (from the reference record of this pathway):
General background: Riboflavin (vitamin B2) is produced exclusively in microorganisms and plants and has to be taken up by humans through their diet. In addition, a large amount of riboflavin is manufactured biotechnically to satisfy the need for this vitamin in human and animal nutrition and as a food colorant [PMID 16010344]. Riboflavin is the precursor for the flavocoenzymes FMN and FAD which constitute essential cofactors in crucial life processes in all organisms such as electron transport, photosynthesis, fatty acid oxidation and vitamin metabolism [PMID 16183635]. About the pathway: The biosynthesis of riboflavin is fed by two branches and is built from one molecule of GTP and two molecules of ribulose 5-phosphate. The first committed step in the pathway is catalyzed by GTP cyclohydrolase II which is a bifunctional enzyme also expressing 3,4-dihydroxy-2-butanone 4-phosphate synthase activity. Therefore the enzyme catalyzes the first steps in both branches, i.e. the formation of the pyrimidine and of the carbohydrate from GTP and ribulose-5-phosphate, respectively [PMID 7642114] [PMID 10783978]. The deamination of the reaction product 2,5-diamino-6-ribosylamino-4(3H)-pyrimidinone 5'-phosphate to form 5-amino-6-ribosylamino-2,4(1H,3H)-pyrimidinedione 5'-phosphate is carried out by diaminohydroxyphosphoribosylaminopyrimidine deaminase which activity has been demonstrated in Arabidopsis thaliana [PMID 15208317]. The further metabolization to 5-amino-6-ribitylamino-2,4(1H,3H)-pyrimidinedione occurs by the consecutive action of a reductase and a phosphatase which both have not yet been identified in Arabidopsis. The condensation of that pyrimidine derivative with 3,4-dihydroxy-2-butanone-4-phosphate (from the ribulose 5-phosphate branch) to afford 6,7-dimethyl-8-ribityllumazine is carried out by 6,7-dimethyl-8-ribityllumazine (DMRL) synthase [PMID 10419541], an enzyme with a complex structure of 60 identical 16.5-kDa subunits [PMID 10595538]. The following dismutation of 6,7-dimethyl-8-ribityllumazine to form riboflavin is catalyzed by riboflavin synthase. The dismutation side-product 5-amino-6-ribitylamino-2,4(1H,3H)-pyrimidinedione is than recycled and fed back to the riboflavin biosynthetic route [PMID 15927885]. Beyond the scope of riboflavin biosynthesis the formation of the flavocoenzymes FMN and FAD is catalyzed by two phosphotransferases, i.e. riboflavin kinase and FMN adenylyltransferase, respectively. The former enzyme has been identified and characterized in Arabidopsis actually demonstrating the bifunctional nature of the enzyme as riboflavin synthase/FMN hydrolase [PMID 16183635].

Steps:
1. 4 H2O + GTP => 3 H+ + 2 phosphate + 2,5-diamino-6-(5-phospho-D-ribosylamino)pyrimidin-4(3H)-one + formate (EC 3.5.4.25; GTP-CYCLOHYDRO-II-RXN)
   enzyme: GTP cyclohydrolase II, encoded by Zm00036ab188160, Zm00036ab250580, Zm00036ab362410
2. H+ + H2O + 2,5-diamino-6-(5-phospho-D-ribosylamino)pyrimidin-4(3H)-one => 5-amino-6-(5-phospho-D-ribosylamino)uracil + ammonium (EC 3.5.4.26; RIBOFLAVINSYNDEAM-RXN)
   enzyme: diaminohydroxyphosphoribosylaminopyrimidine deaminase, encoded by Zm00036ab001350, Zm00036ab001370, Zm00036ab050200, Zm00036ab247940
3. 5-amino-6-(5-phospho-D-ribosylamino)uracil + NADPH + H+ => 5-amino-6-(5-phospho-D-ribitylamino)uracil + NADP+ (EC 1.1.1.193; RIBOFLAVINSYNREDUC-RXN)
   enzyme: 5-amino-6-(5-phosphoribosylamino)uracil reductase, encoded by Zm00036ab246960
4. 5-amino-6-(5-phospho-D-ribitylamino)uracil + H2O => 5-amino-6-(D-ribitylamino)uracil + phosphate (EC 3.1.3.104; RIBOPHOSPHAT-RXN)
   enzyme: 5-amino-6-(5-phospho-D-ribitylamino)uracil phosphatase, encoded by Zm00036ab099030, Zm00036ab290680, Zm00036ab427150, Zm00036ab441880
5. D-ribulose 5-phosphate => H+ + formate + 1-deoxy-L-glycero-tetrulose 4-phosphate (EC 4.1.99.12; DIOHBUTANONEPSYN-RXN)
   enzyme: 3,4-dihydroxy-2-butanone-4-phosphate synthase, encoded by Zm00036ab188160, Zm00036ab250580
6. 5-amino-6-(D-ribitylamino)uracil + 1-deoxy-L-glycero-tetrulose 4-phosphate => H+ + 6,7-dimethyl-8-(1-D-ribityl)lumazine + phosphate + 2 H2O (EC 2.5.1.78; LUMAZINESYN-RXN)
   enzyme: 6,7-dimethyl-8-ribityllumazine synthase, encoded by Zm00036ab070220, Zm00036ab444890
   follows step 4
7. H+ + 2 6,7-dimethyl-8-(1-D-ribityl)lumazine => 5-amino-6-(D-ribitylamino)uracil + riboflavin (EC 2.5.1.9; RIBOFLAVIN-SYN-RXN)
   enzyme: riboflavin synthase, encoded by Zm00036ab422490, Zm00036ab422680
8. ATP + riboflavin => FMN + ADP + H+ (EC 2.7.1.26; RIBOFLAVINKIN-RXN)
   enzyme: riboflavin kinase, encoded by Zm00036ab286890, Zm00036ab381770
9. FMN + ATP + H+ <=> FAD + diphosphate (EC 2.7.7.2; FADSYN-RXN)
   enzyme: FAD synthase, encoded by Zm00036ab063020, Zm00036ab131560, Zm00036ab132170, Zm00036ab343710

Genes (22): Zm00036ab188160, Zm00036ab250580, Zm00036ab362410, Zm00036ab001350, Zm00036ab001370, Zm00036ab050200, Zm00036ab247940, Zm00036ab246960, Zm00036ab099030, Zm00036ab290680, Zm00036ab427150, Zm00036ab441880, Zm00036ab070220, Zm00036ab444890, Zm00036ab422490, Zm00036ab422680, Zm00036ab286890, Zm00036ab381770, Zm00036ab063020, Zm00036ab131560, Zm00036ab132170, Zm00036ab343710
